EMBL GEMs Mycobacterium malmoense IP1130001: Pentose phosphate pathway
Organism: Mycobacterium malmoense IP1130001
9 reactions and 9 genes.
The model file names no subsystems; reactions are grouped by the subsystem or pathway that their identifiers have in BiGG, VMH, KEGG or MetaCyc, so a group may be only a fragment of its pathway.

reaction | equation | compartment | EC | gene rule | PMID
Sedoheptulose 1,7-bisphosphate D-glyceraldehyde-3-phosphate-lyase | Sedoheptulose 1,7-bisphosphate ⇌ Dihydroxyacetone phosphate + D-Erythrose 4-phosphate | cytosol | 4.1.2.13 | WP_083009130.1 | -
Transaldolase | Glyceraldehyde 3-phosphate + Sedoheptulose 7-phosphate ⇌ D-Erythrose 4-phosphate + D-Fructose 6-phosphate | cytosol | 2.2.1.2 | WP_083010867.1 | -
Transketolase | D-Erythrose 4-phosphate + D-Xylulose 5-phosphate ⇌ D-Fructose 6-phosphate + Glyceraldehyde 3-phosphate | cytosol | 2.2.1.1 | WP_083010868.1 | -
Transketolase | Alpha-D-Ribose 5-phosphate + D-Xylulose 5-phosphate ⇌ Glyceraldehyde 3-phosphate + Sedoheptulose 7-phosphate | cytosol | 2.2.1.1 | WP_083010868.1 | -
Glucose 6-phosphate dehydrogenase | D-Glucose 6-phosphate + NADP+ ⇌ 6-phospho-D-glucono-1,5-lactone + H+ + NADPH | cytosol | 1.1.1.49 | WP_071513512.1 | -
6-phosphogluconolactonase | 6-phospho-D-glucono-1,5-lactone + H2O → 6-Phospho-D-gluconate + H+ | cytosol | 3.1.1.31 | WP_071513514.1 | -
Phosphogluconate dehydrogenase | 6-Phospho-D-gluconate + NADP+ → CO2 + NADPH + D-Ribulose 5-phosphate | cytosol | 1.1.1.44 | WP_071509590.1 or WP_083009623.1 | -
Ribulose 5-phosphate 3-epimerase | D-Ribulose 5-phosphate ⇌ D-Xylulose 5-phosphate | cytosol | 5.1.3.1 | WP_071512881.1 | -
Ribose-5-phosphate isomerase | Alpha-D-Ribose 5-phosphate ⇌ D-Ribulose 5-phosphate | cytosol | 5.3.1.6 | WP_071513429.1 | -